Hydrogen sulfide biosynthesis in Gimesia panareensis

Class: Sulfur metabolism. Proteins placed by automatic annotation (unreviewed entries).

Sub-pathway: sulfite from sulfate
Step 2 of 3: adenylyl-sulfate kinase (EC 2.7.1.25). Genes: cysC (Enr10x_46120, A0A517QCB2)
  adenosine 5'-phosphosulfate + ATP = 3'-phosphoadenylyl sulfate + ADP + H(+) [RHEA:24152]
